Cytoskeleton organisation > plastid movement > actin stability factor (PMI1)
Calamus simplicifolius, MapMan bin assignment (PLAZA 5.0)

Identifier: 20.5.4
Parent bin: Cytoskeleton organisation > plastid movement

Genes assigned to this bin (4):
CALSI_Maker00025310, CALSI_Maker00043885, CALSI_Maker00048778, CALSI_Maker00045242
